AGORA2 Actinomyces oris T14V: Lysine metabolism
Organism: Actinomyces oris T14V
4 reactions and 3 genes.

1. diaminopimelate epimerase, EC 5.1.1.7
   LL-2,6-Diaminoheptanedioate <=> meso-2,6-Diaminoheptanedioate  (cytosol)
   Genes: Actinomyces_oris_T14V__.RAST.CDS.62

2. diaminopimelate decarboxylase, EC 4.1.1.20
   meso-2,6-Diaminoheptanedioate + H+ => CO2 + L-lysine  (cytosol)
   Genes: Actinomyces_oris_T14V__.RAST.CDS.1787

3. L-2-Amino-6-oxopimelate conversion to 2,3,4,5-Tetrahydrodipicolinate (spontaneous)
   L-2-Amino-6-oxopimelate => H2O + H+ + 2,3,4,5-Tetrahydrodipicolinate  (cytosol)

4. tetrahydrodipicolinate succinylase, EC 2.3.1.117
   H2O + Succinyl-CoA + 2,3,4,5-Tetrahydrodipicolinate => CoA + N-Succinyl-2-L-amino-6-oxoheptanedioate  (cytosol)
   Genes: Actinomyces_oris_T14V__.RAST.CDS.1561

Genes: Actinomyces_oris_T14V__.RAST.CDS.1787, Actinomyces_oris_T14V__.RAST.CDS.62, Actinomyces_oris_T14V__.RAST.CDS.1561